Organism: Mus musculus
Source: Rat Genome Database disease ontology annotations
Evidence codes: ISO sequence orthology

Genes annotated directly (1):
- Ccnd2 (cyclin D2): ISO from OMIM; ISO from ClinVar PMID:17486076

Disease: Megalencephaly-Polymicrogyria-Polydactyly-Hydrocephalus Syndrome 3
This disorder comprises macrocephaly, megalencephaly, ventriculomegaly, polymicrogyria, and polydactyly. (OMIM)
Identifier: DOID:9003041
Synonyms: CCND2-related condition; MPPH3
Parent terms: is a Megalencephaly-Polymicrogyria-Polydactyly-Hydrocephalus Syndrome
